RIN1: predicted functional interactions
Reactome functional interaction network. Organism: Homo sapiens.

RIN1 has a predicted functional interaction (classifier score) with ABL1 (0.91), ITSN1 (0.89), RAB5B (0.91), RAP2B (0.91), RIN3 (0.90), RRAS (0.91), RRAS2 (0.91), STAM2 (0.89), TRIM23 (0.89), TRIP10 (0.89), YWHAE (0.96), YWHAG (0.88), YWHAZ (0.91).